Organism: [Actinomadura] parvosata subsp. kistnae. Proteins placed by automatic annotation (unreviewed entries).

Sub-pathway: UMP from uracil
Step 1 of 1: uracil phosphoribosyltransferase (EC 2.4.2.9). Genes: upp (BKM31_46315, A0A1V0ACH4)
  UMP + diphosphate = 5-phospho-alpha-D-ribose 1-diphosphate + uracil [RHEA:13017]

Pathway: UMP biosynthesis via salvage pathway (pyrimidine metabolism) in [Actinomadura] parvosata subsp. kistnae.
